A KEGG organism pathway
Organism: Xenorhabdus poinarii (Prokaryotes > Bacteria > Enterobacteria > Xenorhabdus)
Genes are placed on KEGG's reference pathway by orthology. The organism may not use every step.

## Reactions
* Acetyl-CoA => Malonyl-CoA. ATP + Acetyl-CoA + HCO3- <=> ADP + Orthophosphate + Malonyl-CoA (R00742, EC 6.4.1.2). Catalysed by acetyl-CoA/propionyl-CoA/long-chain acyl-CoA carboxylase, biotin carboxylase, biotin carboxyl carrier protein: bccA (XPG1_3049).
* Malonyl-CoA + Acyl-carrier protein => Malonyl-[acyl-carrier protein]. Malonyl-CoA + Acyl-carrier protein <=> CoA + Malonyl-[acyl-carrier protein] (R01626, EC 2.3.1.39). Catalysed by [acyl-carrier-protein] S-malonyltransferase: fabD (XPG1_1317).
* Very-long-chain acyl-CoA => Very-long-chain alpha-carboxyacyl-CoA. ATP + Very-long-chain acyl-CoA + HCO3- <=> ADP + Orthophosphate + Very-long-chain alpha-carboxyacyl-CoA (R13256, EC 6.4.1.-). Catalysed by acetyl-CoA/propionyl-CoA/long-chain acyl-CoA carboxylase, biotin carboxylase, biotin carboxyl carrier protein: bccA.
* Apo-[acyl-carrier protein] => Acyl-carrier protein. CoA + Apo-[acyl-carrier protein] <=> Adenosine 3',5'-bisphosphate + Acyl-carrier protein (R01625, EC 2.7.8.7). Catalysed by holo-[acyl-carrier protein] synthase: acpS (XPG1_0992); enterobactin synthetase component D / holo-[acyl-carrier protein] synthase: ngrA (XPG1_0654).

## Other genes on the map
* acpP (XPG1_1319): Acyl carrier protein [K02078]

Name of this pathway: Mycolic acid biosynthesis - Xenorhabdus poinarii
KEGG pathway xpo00074
Class: Metabolism > Lipid metabolism

Mycolic acids are alpha-alkyl, beta-hydroxy long-chain fatty acids, which are essential components of the cell walls of mycobacteria and related bacteria such as Nocardia and Rhodococcus. The structures of mycolic acids are composed of a meromycolic chain and an alpha-branch. Functional groups and carbon chain lengths vary depending on the genus, species and strain levels of bacteria. Corynebacteria also synthesize mycolic acids, called corynomycolic acids, which are shorter and less modified than mycobacterial mycolic acids. In mycobacteria, the biosynthetic pathway starts with de novo synthesis and elongation of fatty acids by FAS I and FAS II, respectively. FAS II products undergo further elongation, desaturation and modification to produce meromycolic acids, while carboxylation of very-long-chain acyl-CoA further elongated by FAS I yields carboxyacyl-CoA (alpha-branch). Mycolic beta-ketoester formed by condensation of the activated meromycolic chain and the carboxylated acyl chain, upon reduction, leads to the mature mycolate, TMM (trehalose monomycolate). Mycolyltransferase (Ag85) then catalyzes the transfer of a mycolate from TMM to the cell wall arabinogalactan and to other TMMs to form mAGP and TDM (trehalose dimycolate), respectively.
